Pantothenate and CoA biosynthesis in Roseobacter sp. SK209-2-6
Subsystem of E_coli_KTE31_388739.3_r30_removed (MGXlab/DNNGIOR), a genome-scale metabolic model of Roseobacter sp. SK209-2-6. It holds 12 reactions and 8 genes.
The model file names no subsystems; reactions are grouped by the subsystem or pathway that their identifiers have in BiGG, VMH, KEGG or MetaCyc, so a group may be only a fragment of its pathway.

reaction | equation | compartment | EC | gene rule | PMID
CoA:apo-[acyl-carrier-protein] pantetheinephosphotransferase | apo-ACP + CoA <=> Adenosine 3-5-bisphosphate + ACP | cytosol | 2.7.8.-, 2.7.8.7 | fig|388739.3.peg.2836 | -
ATP:pantothenate 4'-phosphotransferase | PAN + ATP => ADP + H+ + 4-phosphopantothenate | cytosol | 2.7.1.33 | fig|388739.3.peg.3491 | -
(R)-4'-Phosphopantothenate:L-cysteine ligase | CTP + 4-phosphopantothenate + L-Cysteine => (R)-4'-Phosphopantothenoyl-L-cysteine + PPi + CMP + 2 H+ | cytosol | 6.3.2.5 | fig|388739.3.peg.2264 | -
N-[(R)-4'-Phosphopantothenoyl]-L-cysteine carboxy-lyase | H+ + (R)-4'-Phosphopantothenoyl-L-cysteine => CO2 + Phosphopantetheine | cytosol | 4.1.1.36 | fig|388739.3.peg.2264 | -
ATP:pantetheine-4'-phosphate adenylyltransferase | Phosphopantetheine + ATP => PPi + Dephospho-CoA | cytosol | 2.7.7.3 | fig|388739.3.peg.1091 | -
ATP:dephospho-CoA 3'-phosphotransferase | Dephospho-CoA + ATP => ADP + CoA + H+ | cytosol | 2.7.1.24 | fig|388739.3.peg.1644 | -
(R)-4'-Phosphopantothenate:L-cysteine ligase | ATP + L-Cysteine + 4-phosphopantothenate => PPi + AMP + 2 H+ + (R)-4'-Phosphopantothenoyl-L-cysteine | cytosol | 6.3.2.5, 6.3.2.51 | fig|388739.3.peg.2264 | -
ATP:pantothenate 4'-phosphotransferase | N-Pantothenoylcysteine + ATP => ADP + H+ + (R)-4'-Phosphopantothenoyl-L-cysteine | cytosol | 2.7.1.33 | fig|388739.3.peg.3491 | -
ATP:pantothenate 4'-phosphotransferase | Pantetheine + ATP => ADP + H+ + Phosphopantetheine | cytosol | 2.7.1.33, 2.7.1.34 | fig|388739.3.peg.3491 | -
2,3-Dihydroxy-3-methylbutanoate:NADP+ oxidoreductase (isomerizing) | ALCTT + NADPH + H+ <=> NADP + 2,3-Dihydroxy-isovalerate | cytosol | 1.1.1.86 | fig|388739.3.peg.486 | -
2,3-Dihydroxy-3-methylbutanoate hydro-lyase | 2,3-Dihydroxy-isovalerate => 3-Methyl-2-oxobutanoate + H2O | cytosol | 4.2.1.9 | fig|388739.3.peg.3916 | -
5,10-Methylenetetrahydrofolate:3-methyl-2-oxobutanoate hydroxymethyltransferase | H2O + 3-Methyl-2-oxobutanoate + 5-10-Methylenetetrahydrofolate <=> 2-Dehydropantoate + Tetrahydrofolate | cytosol | 2.1.2.11 | fig|388739.3.peg.4049 | -